A KEGG organism pathway
Organism: Porphyrobacter sp. LM 6 (Prokaryotes > Bacteria > Alphaproteobacteria > Porphyrobacter)
Projected from a reference pathway through KEGG orthologs, so not all of it need apply to this organism.

[Reaction sequence 1]
(1) D-Glucose 1-phosphate => UDP-glucose. UTP + D-Glucose 1-phosphate <=> Diphosphate + UDP-glucose (R00289, EC 2.7.7.9). Catalysed by UTP--glucose-1-phosphate uridylyltransferase: BG023_11391.
(2) UDP-glucose => Amylose. UDP-glucose + Amylose <=> UDP + Amylose (R00292, EC 2.4.1.11). Catalysed by glycogen synthase: BG023_11572.
(3) From the substrate of step 1: D-Glucose 1-phosphate => ADP-glucose. ATP + D-Glucose 1-phosphate <=> Diphosphate + ADP-glucose (R00948, EC 2.7.7.27). Catalysed by glucose-1-phosphate adenylyltransferase: BG023_11902.
(4) ADP-glucose => Amylose. ADP-glucose + Amylose <=> ADP + Amylose (R02421, EC 2.4.1.21). Catalysed by starch synthase: BG023_11903.
(5) Amylose <=> Starch (R02110, EC 2.4.1.18). Catalysed by 1,4-alpha-glucan branching enzyme: BG023_11901.

[Reaction sequence 2]
(1) Starch => D-Glucose 1-phosphate. Starch + Orthophosphate <=> Amylose + D-Glucose 1-phosphate (R02111, EC 2.4.1.1). Catalysed by glycogen phosphorylase: BG023_11900; 4-alpha-glucanotransferase: BG023_11899; glycogen debranching enzyme: BG023_11905.
(2) D-Glucose 1-phosphate <=> D-Glucose 6-phosphate (R08639, EC 5.4.2.2). Catalysed by phosphoglucomutase: BG023_11904.

[Further reactions]
- D-Glucose => D-Glucose 6-phosphate. ATP + D-Glucose <=> ADP + D-Glucose 6-phosphate (R00299, EC 2.7.1.2). Catalysed by glucokinase: BG023_111195.
- D-Glucose 6-phosphate <=> D-Fructose 6-phosphate (R00771, EC 5.3.1.9). Catalysed by glucose-6-phosphate isomerase: BG023_111690.
- Cellobiose => D-Glucose. Cellobiose + H2O <=> 2 D-Glucose (R00306, EC 3.2.1.21). Catalysed by beta-glucosidase: BG023_112345.
- Cellodextrin => Cellobiose + D-Glucose. Cellodextrin + (n-2) H2O <=> (n-2) D-Glucose + Cellobiose (R02887, EC 3.2.1.21). Catalysed by beta-glucosidase: BG023_112345.
- Maltose => D-Glucose. Maltose + H2O <=> 2 D-Glucose (R00028, EC 3.2.1.20). Catalysed by alpha-glucosidase: BG023_112702, BG023_112706.
- Maltose => D-Glucose + Amylose. Amylose + n D-Glucose <=> n Maltose (R05196, EC 2.4.1.25). Catalysed by 4-alpha-glucanotransferase: BG023_11899.
- Sucrose => D-Glucose + D-Fructose. Sucrose + H2O <=> D-Fructose + D-Glucose (R00801, EC 3.2.1.20). Catalysed by alpha-glucosidase: BG023_112702, BG023_112706.
- D-Fructose => D-Fructose 6-phosphate. ATP + D-Fructose <=> ADP + D-Fructose 6-phosphate (R00760, EC 2.7.1.4). Catalysed by fructokinase: BG023_111187, BG023_112790.
- Sucrose => Levan + D-Glucose. D-Glucose + Levan <=> Sucrose + Levan (R05140, EC 2.4.1.10). Catalysed by levansucrase: BG023_111186.
- beta-D-Glucoside => D-Glucose. beta-D-Glucoside + H2O <=> D-Glucose + ROH (R03527, EC 3.2.1.21). Catalysed by beta-glucosidase: BG023_112345.

[Compounds on the reference map, across all species]
UDP-glucose; D-Glucose; D-Fructose 6-phosphate; Sucrose; D-Glucose 6-phosphate; D-Fructose; D-Glucose 1-phosphate; Cellobiose; Maltose; Isomaltose; Starch; Dextran; GDP-glucose; ADP-glucose; CDP-glucose; beta-D-Glucose 1-phosphate; alpha,alpha'-Trehalose 6-phosphate; Amylose; Dextrin; Cellulose; beta-D-Glucoside; 1,3-beta-D-Glucan; Cyclomaltodextrin; alpha,alpha-Trehalose; alpha-D-Glucose 1,6-bisphosphate; Levanbiose; Cellodextrin; Maltodextrin; Sucrose 6'-phosphate; Maltose 6'-phosphate; (2,1-beta-D-Fructosyl)n; 6-Phospho-beta-D-glucosyl-(1,4)-D-glucose; 3-Ketosucrose; Levan; 1-alpha-D-[(1->4)-alpha-D-Glucosyl](n-1)-alpha-D-glucopyranoside; Sucrose 6-phosphate; alpha-Maltose 1-phosphate

Name of this pathway: Starch and sucrose metabolism - Porphyrobacter sp. LM 6
KEGG pathway porl00500
Class: Metabolism > Carbohydrate metabolism

[Modules complete in this genome]
- Glycogen degradation, glycogen => glucose-6P (M00855)
- Glycogen biosynthesis, glucose-1P => glycogen/starch (M00854)

[Related pathways]
- Glycolysis / Gluconeogenesis; Mycolic acid biosynthesis; Amino sugar and nucleotide sugar metabolism
